Organism: Acetobacter okinawensis. Proteins placed by automatic annotation (unreviewed entries).

Sub-pathway: fumarate from succinate (eukaryal route)
Step 1 of 1: succinate dehydrogenase (EC 1.3.5.1). Genes: HK26_08730 (A0A252BRE9), HK26_08735 (A0A252BRN7)
  a quinone + succinate = fumarate + a quinol [RHEA:40523]

Sub-pathway: (S)-malate from fumarate
Step 1 of 1: fumarate hydratase (EC 4.2.1.2). Genes: fumC (HK26_06780, A0A252BSC1)
  (S)-malate = fumarate + H2O [RHEA:12460]

Sub-pathway: oxaloacetate from (S)-malate (quinone route)
Step 1 of 1: malate dehydrogenase (quinone) (EC 1.1.5.4). Genes: mqo (HK26_11025, A0A252BWY8)
  (S)-malate + a quinone = a quinol + oxaloacetate [RHEA:46012]

Sub-pathway: isocitrate from oxaloacetate
Step 1 of 2: citrate synthase (unknown stereospecificity) (EC 2.3.3.16); citrate (Si)-synthase (EC 2.3.3.1). Genes: gltA (HK26_10565, A0A252BWM1)
  oxaloacetate + acetyl-CoA + H2O = citrate + CoA + H(+) [RHEA:16845]
Step 1 of 2: citrate synthase (unknown stereospecificity) (EC 2.3.3.16); citrate (Si)-synthase (EC 2.3.3.1); 2-methylcitrate synthase (EC 2.3.3.5). Genes: HK26_12525 (A0A252BVS6)
  oxaloacetate + acetyl-CoA + H2O = citrate + CoA + H(+) [RHEA:16845]
  propanoyl-CoA + oxaloacetate + H2O = (2S,3S)-2-methylcitrate + CoA + H(+) [RHEA:23780]
Step 2 of 2: aconitate hydratase (EC 4.2.1.3); 2-methylisocitrate dehydratase (EC 4.2.1.99). Genes: HK26_03785 (A0A252BTM2)
  citrate = D-threo-isocitrate [RHEA:10336]
  (2S,3R)-3-hydroxybutane-1,2,3-tricarboxylate = 2-methyl-cis-aconitate + H2O [RHEA:17941]

Not placed at a step:
Other members. Genes: HK26_08740 (A0A252BRJ4)

Pathway: tricarboxylic acid cycle (carbohydrate metabolism) in Acetobacter okinawensis.
